Lipids in Micromonospora purpureochromogenes DSM 43821
Subsystem of EMBL GEMs Micromonospora purpureochromogenes DSM 43821, a genome-scale metabolic model of Micromonospora purpureochromogenes DSM 43821. It holds 5 reactions and 4 genes.
The model file names no subsystems; reactions are grouped by the subsystem or pathway that their identifiers have in BiGG, VMH, KEGG or MetaCyc, so a group may be only a fragment of its pathway.

1. Acetyl CoA C acyltransferase  decanoyl CoA, EC 2.3.1.16
   Acetyl-CoA + Decanoyl CoA <-> 3-Oxododecanoyl-CoA + Coenzyme A  (cytosol)

2. Acetyl CoA C acyltransferase  dodecanoyl CoA
   Acetyl-CoA + Dodecanoyl CoA n C120CoA <-> 3-Oxotetradecanoyl-CoA + Coenzyme A  (cytosol)

3. Acyl CoA dehydrogenase  2 methylbutnoyl CoA, EC 1.3.99.2
   O2 + 2 2-Methylbutanoyl-CoA -> 2 H2O + 2 Trans-2-Methylbut-2-enoyl-CoA  (cytosol)
   Genes: WP_088959618.1 or WP_088959970.1

4. Acyl CoA dehydrogenase  decanoyl CoA, EC 1.1.1, 1.3.99.3
   Nicotinamide adenine dinucleotide + Decanoyl CoA <-> Trans-Dec-2-enoyl-CoA + H+ + Nicotinamide adenine dinucleotide - reduced  (cytosol)
   Genes: WP_088962224.1 or WP_088963895.1

5. Acyl CoA dehydrogenase  dodecanoyl CoA
   Nicotinamide adenine dinucleotide + Dodecanoyl CoA n C120CoA <-> H+ + Nicotinamide adenine dinucleotide - reduced + Trans Dodec 2 enoyl CoA  (cytosol)
   Genes: WP_088962224.1 or WP_088963895.1

Genes: WP_088959618.1, WP_088959970.1, WP_088962224.1, WP_088963895.1